Porphyrin metabolism - Acinetobacter calcoaceticus
KEGG pathway acal00860
Organism: Acinetobacter calcoaceticus (Prokaryotes > Bacteria > other Gammaproteobacteria > Acinetobacter)
The steps and any description are KEGG's general ones. This genome's genes are matched to them by orthology.
Class: Metabolism > Metabolism of cofactors and vitamins

Porphyrins are a group of chemical compounds with the backbone ring structure consisting of four linked pyrrole units. Metal complexes of porphyrins, as well as those of corrinoids with the one-carbon shorter ring structure, play important biological roles. They include iron-containing heme, magnesium-containing chlorophyll, nickel-containing coenzyme F430 and cobalt-containing cobamide (such as vitamin B12 coenzyme) as shown in this map.

Heme biosynthesis, plants and bacteria, glutamate => heme (module M00121, complete in this genome):
(1) L-Glutamate => L-Glutamyl-tRNA(Glu). tRNA(Glu) + L-Glutamate + ATP <=> L-Glutamyl-tRNA(Glu) + Diphosphate + AMP (R05578, EC 6.1.1.17). Catalysed by glutamyl-tRNA synthetase: BUM88_18030.
(2) L-Glutamyl-tRNA(Glu) => (S)-4-Amino-5-oxopentanoate. L-Glutamyl-tRNA(Glu) + NADPH + H+ <=> (S)-4-Amino-5-oxopentanoate + tRNA(Glu) + NADP+ (R04109, EC 1.2.1.70). Catalysed by glutamyl-tRNA reductase: BUM88_03980.
(3) (S)-4-Amino-5-oxopentanoate => 5-Aminolevulinate. 5-Aminolevulinate <=> (S)-4-Amino-5-oxopentanoate (R02272, EC 5.4.3.8). Catalysed by glutamate-1-semialdehyde 2,1-aminomutase: BUM88_14490, BUM88_13825.
(4) 5-Aminolevulinate => Porphobilinogen. 2 5-Aminolevulinate <=> Porphobilinogen + 2 H2O (R00036, EC 4.2.1.24). Catalysed by porphobilinogen synthase: BUM88_04290.
(5) Porphobilinogen => Hydroxymethylbilane. 4 Porphobilinogen + H2O <=> Hydroxymethylbilane + 4 Ammonia (R00084, EC 2.5.1.61). Catalysed by hydroxymethylbilane synthase: BUM88_01220.
(6) Hydroxymethylbilane => Uroporphyrinogen III. Hydroxymethylbilane <=> Uroporphyrinogen III + H2O (R03165, EC 4.2.1.75). Catalysed by uroporphyrinogen-III synthase: BUM88_01225.
(7) Uroporphyrinogen III => Coproporphyrinogen III. Uroporphyrinogen III <=> Coproporphyrinogen III + 4 CO2 (R03197, EC 4.1.1.37). Catalysed by uroporphyrinogen decarboxylase: BUM88_14175, BUM88_13510.
(8) Coproporphyrinogen III => Protoporphyrinogen IX. Coproporphyrinogen III + Oxygen <=> Protoporphyrinogen IX + 2 CO2 + 2 H2O (R03220, EC 1.3.3.3). Catalysed by coproporphyrinogen III oxidase: BUM88_17525.
(9) Protoporphyrinogen IX => Protoporphyrin. Protoporphyrinogen IX + 3 Acceptor <=> Protoporphyrin + 3 Reduced acceptor (R12605, EC 1.3.99.-). Catalysed by protoporphyrinogen IX oxidase: BUM88_04060.
(10) Protoporphyrin => Heme. Protoporphyrin + Fe2+ <=> Heme + 2 H+ (R00310, EC 4.98.1.1). Catalysed by protoporphyrin/coproporphyrin ferrochelatase: BUM88_01845.

Siroheme biosynthesis, glutamyl-tRNA => siroheme (module M00846, complete in this genome):
(1) L-Glutamyl-tRNA(Glu) => (S)-4-Amino-5-oxopentanoate. Reaction R04109 (BUM88_03980), as in step 2 of module M00121.
(2) (S)-4-Amino-5-oxopentanoate => 5-Aminolevulinate. Reaction R02272 (BUM88_14490, BUM88_13825), as in step 3 of module M00121.
(3) 5-Aminolevulinate => Porphobilinogen. Reaction R00036 (BUM88_04290), as in step 4 of module M00121.
(4) Porphobilinogen => Hydroxymethylbilane. Reaction R00084 (BUM88_01220), as in step 5 of module M00121.
(5) Hydroxymethylbilane => Uroporphyrinogen III. Reaction R03165 (BUM88_01225), as in step 6 of module M00121.
(6) Uroporphyrinogen III => Precorrin 2. 2 S-Adenosyl-L-methionine + Uroporphyrinogen III <=> 2 S-Adenosyl-L-homocysteine + Precorrin 2 (R03194, EC 2.1.1.107). Catalysed by uroporphyrin-III C-methyltransferase / precorrin-2 dehydrogenase / sirohydrochlorin ferrochelatase: BUM88_15705.
(7) Precorrin 2 => Sirohydrochlorin. Precorrin 2 + NAD+ <=> Sirohydrochlorin + NADH + H+ (R03947, EC 1.3.1.76). Catalysed by uroporphyrin-III C-methyltransferase / precorrin-2 dehydrogenase / sirohydrochlorin ferrochelatase: BUM88_15705.
(8) Sirohydrochlorin => Siroheme. Siroheme + 2 H+ <=> Fe2+ + Sirohydrochlorin (R02864, EC 4.99.1.4). Catalysed by uroporphyrin-III C-methyltransferase / precorrin-2 dehydrogenase / sirohydrochlorin ferrochelatase: BUM88_15705.

Cobalamin biosynthesis, cobyrinate a,c-diamide => cobalamin (module M00122, partly present):
(1) Cob(II)yrinate a,c diamide => Adenosyl cobyrinate a,c diamide. 2 ATP + 2 Cob(II)yrinate a,c diamide + [Reduced NADPH---hemoprotein reductase] <=> 2 Triphosphate + 2 Adenosyl cobyrinate a,c diamide + [Oxidized NADPH---hemoprotein reductase] (R12184, EC 2.5.1.17). Catalysed by cob(I)alamin adenosyltransferase: BUM88_16540.
(2) Adenosyl cobyrinate a,c diamide => Adenosyl cobyrinate hexaamide. Reaction R05225. No gene is listed for this step.
(3) Adenosyl cobyrinate hexaamide => Adenosyl cobinamide. Reaction R07302. No gene is listed for this step.
(4) Adenosyl cobinamide => Adenosyl cobinamide phosphate. Adenosyl cobinamide + ATP <=> Adenosyl cobinamide phosphate + ADP (R05221, EC 2.7.1.156). Catalysed by adenosylcobinamide kinase / adenosylcobinamide-phosphate guanylyltransferase: BUM88_08950. Alternatively: Adenosyl cobinamide + GTP <=> Adenosyl cobinamide phosphate + GDP (R06558, EC 2.7.1.156). Catalysed by adenosylcobinamide kinase / adenosylcobinamide-phosphate guanylyltransferase: BUM88_08950.
(5) Adenosyl cobinamide phosphate => Adenosine-GDP-cobinamide. Adenosyl cobinamide phosphate + GTP <=> Adenosine-GDP-cobinamide + Diphosphate (R05222, EC 2.7.7.62). Catalysed by adenosylcobinamide kinase / adenosylcobinamide-phosphate guanylyltransferase: BUM88_08950.
(6) New starting compound: Dimethylbenzimidazole => N1-(5-Phospho-alpha-D-ribosyl)-5,6-dimethylbenzimidazole. Nicotinate D-ribonucleotide + Dimethylbenzimidazole <=> Nicotinate + N1-(5-Phospho-alpha-D-ribosyl)-5,6-dimethylbenzimidazole + H+ (R04148, EC 2.4.2.21). Catalysed by nicotinate-nucleotide--dimethylbenzimidazole phosphoribosyltransferase: BUM88_08955.
(7) N1-(5-Phospho-alpha-D-ribosyl)-5,6-dimethylbenzimidazole => alpha-Ribazole. N1-(5-Phospho-alpha-D-ribosyl)-5,6-dimethylbenzimidazole + H2O <=> alpha-Ribazole + Orthophosphate (R04594, EC 3.1.3.73). Catalysed by alpha-ribazole phosphatase: BUM88_08960.
(8) Adenosine-GDP-cobinamide + alpha-Ribazole => Cobamide coenzyme. Cobamide coenzyme + GMP <=> Adenosine-GDP-cobinamide + alpha-Ribazole (R05223, EC 2.7.8.26). Catalysed by adenosylcobinamide-GDP ribazoletransferase: BUM88_08970.

Further reactions:
  Coproporphyrin III => Fe-coproporphyrin III. Fe-coproporphyrin III + 2 H+ <=> Coproporphyrin III + Fe2+ (R11329, EC 4.99.1.9). Catalysed by protoporphyrin/coproporphyrin ferrochelatase: BUM88_01845.
  Cob(I)yrinate a,c diamide => Adenosyl cobyrinate a,c diamide. Cob(I)yrinate a,c diamide + ATP <=> Adenosyl cobyrinate a,c diamide + Triphosphate (R05220, EC 2.5.1.17). Catalysed by cob(I)alamin adenosyltransferase: BUM88_16540.
  Uroporphyrinogen I => Coproporphyrinogen I. Uroporphyrinogen I <=> Coproporphyrinogen I + 4 CO2 (R04972, EC 4.1.1.37). Catalysed by uroporphyrinogen decarboxylase: BUM88_14175, BUM88_13510.
  Fe2+ => Fe3+. Oxygen + 4 Fe2+ + 4 H+ <=> 4 Fe3+ + 2 H2O (R00078, EC 1.16.3.1). Catalysed by bacterioferritin: BUM88_03805, BUM88_17890.
  Heme => Heme O. Heme + H2O + trans,trans-Farnesyl diphosphate <=> Heme O + Diphosphate (R07411, EC 2.5.1.141). Catalysed by heme o synthase: BUM88_12335.
  Heme => Biliverdin-IX-delta + Fe2+. Heme + 3 Reduced acceptor + 3 Oxygen <=> Biliverdin-IX-delta + CO + Fe2+ + 3 Acceptor + 3 H2O (R11816, EC 1.14.99.58). Catalysed by heme oxygenase (biliverdin-IX-beta and delta-forming): BUM88_04400.
  Heme => Biliverdin-IX-beta + Fe2+. Heme + 3 Reduced acceptor + 3 Oxygen <=> Biliverdin-IX-beta + CO + Fe2+ + 3 Acceptor + 3 H2O (R11817, EC 1.14.99.58). Catalysed by heme oxygenase (biliverdin-IX-beta and delta-forming): BUM88_04400.
  Cob(I)alamin => Cobamide coenzyme. ATP + Cob(I)alamin <=> Triphosphate + Cobamide coenzyme (R01492, EC 2.5.1.17). Catalysed by cob(I)alamin adenosyltransferase: BUM88_16540.
  Cobinamide => Adenosyl cobinamide. ATP + Cobinamide <=> Triphosphate + Adenosyl cobinamide (R07268, EC 2.5.1.17). Catalysed by cob(I)alamin adenosyltransferase: BUM88_16540.

Modules complete in this genome:
  Heme biosynthesis, plants and bacteria, glutamate => heme (M00121)
  Siroheme biosynthesis, glutamyl-tRNA => siroheme (M00846)
